Organism: Saccharopolyspora rhizosphaerae. Proteins placed by automatic annotation (unreviewed entries).

Sub-pathway: 3,4-dihydroxybenzoate from 3-dehydroquinate
Step 2 of 2: 3-dehydroshikimate dehydratase (EC 4.2.1.118). Genes: EIL87_02950 (A0A426K3K6)
  3-dehydroshikimate = 3,4-dihydroxybenzoate + H2O [RHEA:24848]

Pathway: 3,4-dihydroxybenzoate biosynthesis (aromatic compound metabolism) in Saccharopolyspora rhizosphaerae.
